Organism: Streptomyces chromofuscus. Proteins placed by automatic annotation (unreviewed entries).

Sub-pathway: dimethylallyl diphosphate from (2E)-4-hydroxy-3-methylbutenyl diphosphate
Step 1 of 1: 4-hydroxy-3-methylbut-2-enyl diphosphate reductase (EC 1.17.7.4). Genes: ispH (IPT68_23295, A0A7M2T216)
  isopentenyl diphosphate + 2 oxidized [2Fe-2S]-[ferredoxin] + H2O = (2E)-4-hydroxy-3-methylbut-2-enyl diphosphate + 2 reduced [2Fe-2S]-[ferredoxin] + 2 H(+) [RHEA:24488]
  dimethylallyl diphosphate + 2 oxidized [2Fe-2S]-[ferredoxin] + H2O = (2E)-4-hydroxy-3-methylbut-2-enyl diphosphate + 2 reduced [2Fe-2S]-[ferredoxin] + 2 H(+) [RHEA:24825]

Sub-pathway: dimethylallyl diphosphate from isopentenyl diphosphate
Step 1 of 1: isopentenyl-diphosphate Delta-isomerase (EC 5.3.3.2). Genes: idi (IPT68_31650, A0A7M2T8D5)
  isopentenyl diphosphate = dimethylallyl diphosphate [RHEA:23284]

Pathway: dimethylallyl diphosphate biosynthesis (isoprenoid biosynthesis) in Streptomyces chromofuscus.
